Solute transport > carrier-mediated transport > CPA superfamily > CPA-2 family > proton:monovalent cation antiporter (CHX)
Quercus lobata, MapMan bin assignment (PLAZA 5.0)

Identifier: 24.2.8.2.1
Parent bin: Solute transport > carrier-mediated transport > CPA superfamily > CPA-2 family

Genes assigned to this bin (39):
- LOC115990801 (cation/H(+) antiporter 15-like)
- QL93p0181_0073
- QL07p047747
- QL02p074166
- QL07p047806
- LOC115984120 (cation/H(+) antiporter 28-like)
- QL01p025931
- QL06p030673
- LOC115951213 (cation/H(+) antiporter 14-like)
- QL03p017181
- LOC115952153 (cation/H(+) antiporter 20-like)
- QL06p014888
- LOC115975360 (cation/H(+) antiporter 18-like)
- LOC115990798 (cation/H(+) antiporter 15-like)
- QL01p037079
- CHX24 (cation/H+ exchanger 24)
- QL04p002032
- QL06p014861
- QL08p063925
- QL01p037063
- QL01p025939
- QL08p064048
- LOC115957227 (cation/H(+) antiporter 15-like)
- QL02p032286
- LOC115973929 (cation/H(+) antiporter 4-like)
- LOC115967335 (cation/H(+) antiporter 18-like)
- QL01p037093
- LOC115984170 (cation/H(+) antiporter 28-like)
- QL03p017212
- QL07p031018
- QL05p015265
- QL01p025937
- LOC115978306 (cation/H(+) antiporter 15-like)
- QL03p017204
- QL01p025924
- QL93p0181_0081
- LOC115958536 (cation/H(+) antiporter 2-like)
- LOC115976762 (cation/H(+) antiporter 18-like)
- QL01p025993
